Lipoprotein biosynthesis (diacylglyceryl transfer) in Sphingobacterium yanglingense

Class: Protein modification. Proteins placed by automatic annotation (unreviewed entries).

Member: phosphatidylglycerol--prolipoprotein diacylglyceryl transferase (EC 2.5.1.145). Genes: lgt (CLV99_2483, A0A4R6WC29)
  L-cysteinyl-[prolipoprotein] + a 1,2-diacyl-sn-glycero-3-phospho-(1'-sn-glycerol) = an S-1,2-diacyl-sn-glyceryl-L-cysteinyl-[prolipoprotein] + sn-glycerol 1-phosphate + H(+) [RHEA:56712]
